# alpha-Linolenic acid metabolism - Rhodococcus erythropolis CCM2595
KEGG pathway rey00592
Organism: Rhodococcus erythropolis CCM2595 (Prokaryotes > Bacteria > Actinomycetota > Rhodococcus)
Derived from the reference map by orthology, which does not show that the pathway is active here.
Class: Metabolism > Lipid metabolism

[Reactions]
- OPC8-CoA => trans-2-Enoyl-OPC8-CoA. OPC8-CoA + FAD <=> trans-2-Enoyl-OPC8-CoA + FADH2 (R07888, EC 1.3.3.6). Catalysed by acyl-CoA oxidase: O5Y_07945.
- 3-Oxo-OPC8-CoA => OPC6-CoA. OPC6-CoA + Acetyl-CoA <=> CoA + 3-Oxo-OPC8-CoA (R07891, EC 2.3.1.16). Catalysed by acetyl-CoA acyltransferase: O5Y_00720, O5Y_03960, O5Y_04120, O5Y_06705, O5Y_13095, O5Y_23300, O5Y_23345, O5Y_24170, O5Y_24180, O5Y_24570, O5Y_26115, O5Y_26860.
- OPC6-CoA => trans-2-Enoyl-OPC6-CoA. OPC6-CoA + FAD <=> trans-2-Enoyl-OPC6-CoA + FADH2 (R07892, EC 1.3.3.6). Catalysed by acyl-CoA oxidase: O5Y_07945.
- 3-Oxo-OPC6-CoA => OPC4-CoA. OPC4-CoA + Acetyl-CoA <=> CoA + 3-Oxo-OPC6-CoA (R07895, EC 2.3.1.16). Catalysed by acetyl-CoA acyltransferase: O5Y_00720, O5Y_03960, O5Y_04120, O5Y_06705, O5Y_13095, O5Y_23300, O5Y_23345, O5Y_24170, O5Y_24180, O5Y_24570, O5Y_26115, O5Y_26860.
- OPC4-CoA => trans-2-Enoyl-OPC4-CoA. OPC4-CoA + FAD <=> trans-2-Enoyl-OPC4-CoA + FADH2 (R07896, EC 1.3.3.6). Catalysed by acyl-CoA oxidase: O5Y_07945.
- 3-Oxo-OPC4-CoA => (+)-7-Isojasmonic acid CoA. (+)-7-Isojasmonic acid CoA + Acetyl-CoA <=> CoA + 3-Oxo-OPC4-CoA (R07899, EC 2.3.1.16). Catalysed by acetyl-CoA acyltransferase: O5Y_00720, O5Y_03960, O5Y_04120, O5Y_06705, O5Y_13095, O5Y_23300, O5Y_23345, O5Y_24170, O5Y_24180, O5Y_24570, O5Y_26115, O5Y_26860.
